A KEGG organism pathway
Organism: Phytobacter diazotrophicus (Prokaryotes > Bacteria > Enterobacteria > Phytobacter)
The steps and any description are KEGG's general ones. This genome's genes are matched to them by orthology.

Interactions and regulation (reference wiring, genes placed by orthology)
  cheA activates cheY, HHA33_18385 [cheB] and HHA33_10075 [cheV] by phosphorylation.
  HHA33_18385 [cheB] activates and inhibits tsr group (tsr, tar, tap, HHA33_03515 [mcp], HHA33_03705 [mcp], HHA33_06180 [mcp], HHA33_09585 [mcp], HHA33_12400 [mcp], HHA33_13420 [mcp], HHA33_14710 [mcp], HHA33_15800 [mcp], HHA33_16380 [mcp], HHA33_21155 [mcp], HHA33_21185 [mcp], HHA33_21395 [mcp], HHA33_21490 [mcp], HHA33_25320 [mcp], HHA33_25520 [mcp], HHA33_25925 [mcp], HHA33_15860 [tsr], HHA33_25290 [tsr], HHA33_05650 [tar], HHA33_13615 [tar], HHA33_14985 [tar], HHA33_16905 [tar], HHA33_21310 [tar], HHA33_14725 [trg]) and HHA33_05645 [aer]/HHA33_06825 [aer]/HHA33_15195 [aer] by demethylation.
  HHA33_05645 [aer]/HHA33_06825 [aer]/HHA33_15195 [aer] activates the complex of cheW + cheA.
  tsr group activates the complex of cheW + cheA.
  cheY acts indirectly on the complex of fliN + fliM + fliG.
  cheY dissociates from HHA33_17420 [cheC].
  The complex of fliN + fliM + fliG acts indirectly on the complex of motA + motB.
  cheR activates and inhibits tsr group and HHA33_05645 [aer]/HHA33_06825 [aer]/HHA33_15195 [aer] by methylation.
  cheZ inhibits cheY by dephosphorylation.
  fliN inhibits cheY by dephosphorylation.
  Maltose activates malE.
  malE activates tar group (tar, HHA33_05650 [tar], HHA33_13615 [tar], HHA33_14985 [tar], HHA33_16905 [tar], HHA33_21310 [tar]).
  tar group activates the complex of cheW + cheA.
  D-Ribose activates rbsB/HHA33_00235 [rbsB]/HHA33_03025 [rbsB].
  rbsB/HHA33_00235 [rbsB]/HHA33_03025 [rbsB] activates HHA33_14725 [trg].
  HHA33_14725 [trg] activates the complex of cheW + cheA.
  D-Galactose activates mglB.
  mglB activates HHA33_14725 [trg].
  Dipeptide activates HHA33_03225 [dppA]/HHA33_14805 [dppA]/HHA33_14950 [dppA].
  HHA33_03225 [dppA]/HHA33_14805 [dppA]/HHA33_14950 [dppA] activates tap.
  tap activates the complex of cheW + cheA.
  Serine activates tsr/HHA33_15860 [tsr]/HHA33_25290 [tsr].
  tsr/HHA33_15860 [tsr]/HHA33_25290 [tsr] activates the complex of cheW + cheA.
  L-Aspartate activates tar group.

Genes
  HHA33_03515: methyl-accepting chemotaxis protein [K03406]
  HHA33_03705: methyl-accepting chemotaxis protein [K03406]
  HHA33_06180: methyl-accepting chemotaxis protein [K03406]
  HHA33_09585: HAMP domain-containing protein [K03406]
  HHA33_12400: methyl-accepting chemotaxis protein [K03406]
  HHA33_13420: HAMP domain-containing protein [K03406]
  HHA33_14710: HAMP domain-containing protein [K03406]
  HHA33_15800: methyl-accepting chemotaxis protein [K03406]
  HHA33_16380: HAMP domain-containing protein [K03406]
  HHA33_21155: methyl-accepting chemotaxis protein [K03406]
  HHA33_21185: methyl-accepting chemotaxis protein [K03406]
  HHA33_21395: transcription factor [K03406]
  HHA33_21490: methyl-accepting chemotaxis protein [K03406]
  HHA33_25320: HAMP domain-containing protein [K03406]
  HHA33_25520: HAMP domain-containing protein [K03406]
  HHA33_25925: methyl-accepting chemotaxis protein [K03406]
  HHA33_15860: HAMP domain-containing protein [K05874]
  tsr (HHA33_24610): methyl-accepting chemotaxis protein [K05874]
  HHA33_25290: HAMP domain-containing protein [K05874]
  HHA33_05650: HAMP domain-containing protein [K05875]
  HHA33_13615: HAMP domain-containing protein [K05875]
  HHA33_14985: HAMP domain-containing protein [K05875]
  HHA33_16905: HAMP domain-containing protein [K05875]
  tar (HHA33_18400): methyl-accepting chemotaxis protein II [K05875]
  HHA33_21310: HAMP domain-containing protein [K05875]
  HHA33_14725: HAMP domain-containing protein [K05876]
  tap (HHA33_18395): methyl-accepting chemotaxis protein IV [K05877]
  HHA33_05645: PAS domain-containing protein [K03776]
  HHA33_06825: PAS domain-containing protein [K03776]
  HHA33_15195: methyl-accepting chemotaxis protein [K03776]
  malE (HHA33_00500): maltose/maltodextrin ABC transporter substrate-binding protein MalE [K10108]
  HHA33_00235: ABC transporter substrate-binding protein [K10439]
  rbsB (HHA33_02055): ribose ABC transporter substrate-binding protein RbsB [K10439]
  HHA33_03025: substrate-binding domain-containing protein [K10439]
  mglB (HHA33_10510): galactose/glucose ABC transporter substrate-binding protein MglB [K10540]
  HHA33_03225: ABC transporter substrate-binding protein [K12368]
  HHA33_14805: ABC transporter substrate-binding protein [K12368]
  HHA33_14950: ABC transporter substrate-binding protein [K12368]
  cheA (HHA33_18440): chemotaxis protein CheA [K03407; EC 2.7.13.3]
  cheW (HHA33_18435): chemotaxis protein CheW [K03408]
  cheY (HHA33_18380): chemotaxis protein CheY [K03413]
  HHA33_17420: chemotaxis protein CheC [K03410]
  cheZ (HHA33_18375): protein phosphatase CheZ [K03414]
  HHA33_18385: chemotaxis response regulator protein-glutamate methylesterase [K03412; EC 3.1.1.61, 3.5.1.44]
  HHA33_10075: chemotaxis protein CheV [K03415]
  cheR (HHA33_18390): protein-glutamate O-methyltransferase CheR [K00575; EC 2.1.1.80]
  fliG (HHA33_11725): flagellar motor switch protein FliG [K02410]
  fliM (HHA33_11695): flagellar motor switch protein FliM [K02416]
  fliN (HHA33_11690): flagellar motor switch protein FliN [K02417]
  motA (HHA33_18450): flagellar motor stator protein MotA [K02556]
  motB (HHA33_18445): flagellar motor protein MotB [K02557]

Name of this pathway: Bacterial chemotaxis - Phytobacter diazotrophicus
KEGG pathway pdz02030
Class: Cellular Processes > Cell motility
